Nitrogen metabolism - Lactobacillus helveticus CNRZ32
KEGG pathway lhv00910
Organism: Lactobacillus helveticus CNRZ32 (Prokaryotes > Bacteria > Bacilli > Lactobacillus)
Derived from the reference map by orthology, which does not show that the pathway is active here.
Class: Metabolism > Energy metabolism

Reactions:
* Ammonia => L-Glutamine. ATP + L-Glutamate + Ammonia <=> ADP + Orthophosphate + L-Glutamine (R00253, EC 6.3.1.2). Catalysed by glutamine synthetase: lhe_1448.
